Vitamin B6 metabolism - Clostridium baratii
KEGG pathway cbv00750
Organism: Clostridium baratii (Prokaryotes > Bacteria > Clostridia > Clostridium)
Derived from the reference map by orthology, which does not show that the pathway is active here.
Class: Metabolism > Metabolism of cofactors and vitamins

[Reactions]
D-Ribose 5-phosphate + D-Glyceraldehyde 3-phosphate + L-Glutamine => Pyridoxal phosphate. D-Ribose 5-phosphate + D-Glyceraldehyde 3-phosphate + L-Glutamine <=> Pyridoxal phosphate + L-Glutamate + 3 H2O + Orthophosphate (R10089, EC 4.3.3.6). Catalysed by pyridoxal 5'-phosphate synthase pdxS subunit: U729_18; pyridoxal 5'-phosphate synthase pdxT subunit: pdxT (U729_17).
O-Phospho-4-hydroxy-L-threonine => 4-Hydroxy-L-threonine. O-Phospho-4-hydroxy-L-threonine + H2O <=> 4-Hydroxy-L-threonine + Orthophosphate (R05086, EC 4.2.3.1). Catalysed by threonine synthase: thrC (U729_1845).
Pyridoxal => Pyridoxal phosphate. ATP + Pyridoxal <=> ADP + Pyridoxal phosphate (R00174, EC 2.7.1.35). Catalysed by pyridoxine kinase: U729_2095, U729_2694.
Pyridoxine => Pyridoxine phosphate. ATP + Pyridoxine <=> ADP + Pyridoxine phosphate (R01909, EC 2.7.1.35). Catalysed by pyridoxine kinase: U729_2095, U729_2694.
Pyridoxamine => Pyridoxamine phosphate. ATP + Pyridoxamine <=> ADP + Pyridoxamine phosphate (R02493, EC 2.7.1.35). Catalysed by pyridoxine kinase: U729_2095, U729_2694.

[Modules complete in this genome]
Pyridoxal phosphate biosynthesis, R5P + glyceraldehyde-3P + glutamine => pyridoxal-P (M00916)
